Organism: Aeromonas salmonicida subsp. pectinolytica 34mel. Proteins placed by automatic annotation (unreviewed entries).

Sub-pathway: L-glutamate from L-proline
Step 2 of 2: L-glutamate gamma-semialdehyde dehydrogenase (EC 1.2.1.88); proline dehydrogenase (EC 1.5.5.2). Genes: putA (Asalp_10120, T0QZG9)
  L-glutamate 5-semialdehyde + NAD(+) + H2O = L-glutamate + NADH + 2 H(+) [RHEA:30235]
  L-proline + a quinone = (S)-1-pyrroline-5-carboxylate + a quinol + H(+) [RHEA:23784]

Pathway: L-proline degradation into L-glutamate (amino-acid degradation) in Aeromonas salmonicida subsp. pectinolytica 34mel.
